Phospholipid metabolism in Spongiactinospora rosea

Class: Lipid metabolism. Proteins placed by automatic annotation (unreviewed entries).

Member: phosphate acyltransferase (EC 2.3.1.274). Genes: plsX (DP939_34515, A0A366LQZ1)
  a fatty acyl-[ACP] + phosphate = an acyl phosphate + holo-[ACP] [RHEA:42292]
Other members. Genes: pgsA (DP939_38805, A0A366LLF8)
